UDP-N-acetyl-alpha-D-glucosamine biosynthesis in Oppiella nova

Class: Nucleotide-sugar biosynthesis. Proteins placed by automatic annotation (unreviewed entries).

Sub-pathway: N-acetyl-alpha-D-glucosamine 1-phosphate from alpha-D-glucosamine 6-phosphate (route I)
Step 1 of 2: glucosamine-phosphate N-acetyltransferase (EC 2.3.1.4). Genes: ONB1V03_LOCUS7772 (A0A7R9M156), ONB1V03_LOCUS22855 (A0A7R9MV65)
  D-glucosamine 6-phosphate + acetyl-CoA = N-acetyl-D-glucosamine 6-phosphate + CoA + H(+) [RHEA:10292]
Step 2 of 2: phosphoacetylglucosamine mutase (EC 5.4.2.3). Genes: ONB1V03_LOCUS4333 (A0A7R9LLC4)
  N-acetyl-alpha-D-glucosamine 1-phosphate = N-acetyl-D-glucosamine 6-phosphate [RHEA:23804]
